Pathway: Pentose and glucuronate interconversions - Pseudomonas syringae pv. tomato DC3000
KEGG pathway pst00040
Organism: Pseudomonas syringae pv. tomato DC3000 (Prokaryotes > Bacteria > other Gammaproteobacteria > Pseudomonas)
The steps and any description are KEGG's general ones. This genome's genes are matched to them by orthology.
Class: Metabolism > Carbohydrate metabolism

## Reactions
- UDP-glucose <=> UDP-glucuronate. UDP-glucose + H2O + 2 NAD+ <=> UDP-glucuronate + 2 NADH + 2 H+ (R00286, EC 1.1.1.22). Catalysed by UDPglucose 6-dehydrogenase: PSPTO_2891, PSPTO_5585.
- D-Xylulose <=> D-Xylulose 5-phosphate. ATP + D-Xylulose <=> ADP + D-Xylulose 5-phosphate (R01639, EC 2.7.1.17). Catalysed by xylulokinase: xylB (PSPTO_2702).
- Pectate => Digalacturonate. Pectate + H2O <=> Digalacturonate + Pectate (R02360, EC 3.2.1.15). Catalysed by polygalacturonase: pglA (PSPTO_3960).
- D-Glucose 1-phosphate => UDP-glucose. UTP + D-Glucose 1-phosphate <=> Diphosphate + UDP-glucose (R00289, EC 2.7.7.9). Catalysed by UTP--glucose-1-phosphate uridylyltransferase: galU (PSPTO_3113).
- 2,5-Dioxopentanoate => 2-Oxoglutarate. 2,5-Dioxopentanoate + NADP+ + H2O <=> 2-Oxoglutarate + NADPH + H+ (R00264, EC 1.2.1.26). Catalysed by 2,5-dioxopentanoate dehydrogenase: PSPTO_3323.
- D-Xylose <=> D-Xylulose (R01432, EC 5.3.1.5). Catalysed by xylose isomerase: xylA (PSPTO_3002).
- Pectate => D-Galacturonate. Pectate + H2O <=> D-Galacturonate + Pectate (R01982, EC 3.2.1.15). Catalysed by polygalacturonase: pglA.
- D-Ribulose 5-phosphate <=> D-Xylulose 5-phosphate (R01529, EC 5.1.3.1). Catalysed by ribulose-phosphate 3-epimerase: rpe (PSPTO_0566).
